DNA damage response > interstrand crosslink (ICL) repair
Glycine max, MapMan bin assignment (MapMan store resource 533)

Identifier: 14.8
Parent bin: DNA damage response
Child terms with annotated genes: DNA damage response > interstrand crosslink (ICL) repair > repair factor (SNM) (1); DNA damage response > interstrand crosslink (ICL) repair > dsDNA helicase (FANCJ) (1)

DNA damage response > interstrand crosslink (ICL) repair > repair factor (SNM) (1):
LOC100790844

DNA damage response > interstrand crosslink (ICL) repair > dsDNA helicase (FANCJ) (1):
LOC100779610
